Organism: Blattabacterium Blattella germanica Bge Alboraia, genome GCF_000022605.2 (Bacteroidota); 18 of 26 orthologous groups of one pathway present.

- AlaS, Alanyl-tRNA synthetase (COG0013; EC 6.1.1.7): BLBBGE_RS02945 (WP_012841113.1, 887 aa)
  tRNA(Ala) + L-alanine + ATP = L-alanyl-tRNA(Ala) + AMP + diphosphate
- AsnS, Aspartyl/asparaginyl-tRNA synthetase (COG0017; EC 6.1.1.22): BLBBGE_RS00585 (WP_012840664.1, 468 aa)
  tRNA(Asn) + L-asparagine + ATP = L-asparaginyl-tRNA(Asn) + AMP + diphosphate + H(+)
- ArgS, Arginyl-tRNA synthetase (COG0018; EC 6.1.1.19): BLBBGE_RS02255 (WP_012840978.1, 584 aa)
  tRNA(Arg) + L-arginine + ATP = L-arginyl-tRNA(Arg) + AMP + diphosphate
- AspS, Aspartyl-tRNA synthetase (COG0173; EC 6.1.1.12): BLBBGE_RS00055 (WP_012840563.1, 567 aa)
  tRNA(Asp) + L-aspartate + ATP = L-aspartyl-tRNA(Asp) + AMP + diphosphate
- CysS, Cysteinyl-tRNA synthetase (COG0215; EC 6.1.1.16): BLBBGE_RS02800 (WP_012841084.1, 485 aa)
  tRNA(Cys) + L-cysteine + ATP = L-cysteinyl-tRNA(Cys) + AMP + diphosphate
- GRS1, Glycyl-tRNA synthetase (COG0423; EC 6.1.1.14): BLBBGE_RS00225 (WP_012840595.1, 478 aa)
  tRNA(Gly) + glycine + ATP = glycyl-tRNA(Gly) + AMP + diphosphate
- HisS, Histidyl-tRNA synthetase (COG0124; EC 6.1.1.21): BLBBGE_RS01875 (WP_012840905.1, 470 aa)
  tRNA(His) + L-histidine + ATP = L-histidyl-tRNA(His) + AMP + diphosphate + H(+)
- IleS, Isoleucyl-tRNA synthetase (COG0060; EC 6.1.1.5): BLBBGE_RS00810 (WP_012840707.1, 1149 aa)
  tRNA(Ile) + L-isoleucine + ATP = L-isoleucyl-tRNA(Ile) + AMP + diphosphate
- LeuS, Leucyl-tRNA synthetase (COG0495; EC 6.1.1.4): BLBBGE_RS00605 (WP_012840668.1, 924 aa)
  tRNA(Leu) + L-leucine + ATP = L-leucyl-tRNA(Leu) + AMP + diphosphate
- LysU, Lysyl-tRNA synthetase (class II) (COG1190; EC 6.1.1.6): BLBBGE_RS01730 (WP_012840878.1, 496 aa)
  tRNA(Lys) + L-lysine + ATP = L-lysyl-tRNA(Lys) + AMP + diphosphate
- MetG, Methionyl-tRNA synthetase (COG0143; EC 6.1.1.10): BLBBGE_RS01615 (WP_012840856.1, 561 aa)
  tRNA(Met) + L-methionine + ATP = L-methionyl-tRNA(Met) + AMP + diphosphate
- PheS, Phenylalanyl-tRNA synthetase alpha subunit (COG0016; EC 6.1.1.20): BLBBGE_RS01830 (WP_012840896.1, 325 aa)
  tRNA(Phe) + L-phenylalanine + ATP = L-phenylalanyl-tRNA(Phe) + AMP + diphosphate + H(+)
- PheT, Phenylalanyl-tRNA synthetase beta subunit (COG0072; EC 6.1.1.20): BLBBGE_RS00230 (WP_012840596.1, 684 aa)
  tRNA(Phe) + L-phenylalanine + ATP = L-phenylalanyl-tRNA(Phe) + AMP + diphosphate + H(+)
- ProS, Prolyl-tRNA synthetase (COG0442; EC 6.1.1.15): BLBBGE_RS02535 (WP_012841034.1, 488 aa)
  tRNA(Pro) + L-proline + ATP = L-prolyl-tRNA(Pro) + AMP + diphosphate
- SerS, Seryl-tRNA synthetase (COG0172; EC 6.1.1.11): BLBBGE_RS02195 (WP_041936777.1, 421 aa)
  (1) tRNA(Ser) + L-serine + ATP = L-seryl-tRNA(Ser) + AMP + diphosphate + H(+). (2) tRNA(Sec) + L-serine + ATP = L-seryl-tRNA(Sec) + AMP + diphosphate + H(+)
- TrpS, Tryptophanyl-tRNA synthetase (COG0180; EC 6.1.1.2): BLBBGE_RS02760 (WP_012841076.1, 330 aa)
  tRNA(Trp) + L-tryptophan + ATP = L-tryptophyl-tRNA(Trp) + AMP + diphosphate + H(+)
- ThrS, Threonyl-tRNA synthetase (COG0441; EC 6.1.1.3): BLBBGE_RS02280 (WP_012840983.1, 424 aa)
  tRNA(Thr) + L-threonine + ATP = L-threonyl-tRNA(Thr) + AMP + diphosphate + H(+)
- ValS, Valyl-tRNA synthetase (COG0525; EC 6.1.1.9): BLBBGE_RS02225 (WP_012840972.1, 883 aa)
  tRNA(Val) + L-valine + ATP = L-valyl-tRNA(Val) + AMP + diphosphate
Not found in this genome: GatA (COG0154), GatB (COG0064), GatC (COG0721), GlyS (COG0751), GlyQ (COG0752), LysS (COG1384), SepRS (COG2024), TyrS (COG0162)

Pathway or system: Aminoacyl-tRNA synthetases.
